# Vesicle trafficking > Golgi-ER retrograde trafficking > Coat protein I (COPI) coatomer machinery > coat protein complex > subunit beta2

Organism: Vanilla planifolia
Source: MapMan bin assignment (PLAZA 5.0)

Genes assigned to this bin (2):
- HPP92_022956
- HPP92_022994

Identifier: 22.2.1.1.2
Parent bin: Vesicle trafficking > Golgi-ER retrograde trafficking > Coat protein I (COPI) coatomer machinery > coat protein complex
